Propanoate metabolism in Mogibacterium pumilum
Subsystem of 86332.3 (emmamglass/ProbioticsAndWomensHealth), a genome-scale metabolic model of Mogibacterium pumilum. It holds 5 reactions and 8 genes.
The model file names no subsystems; reactions are grouped by the subsystem or pathway that their identifiers have in BiGG, VMH, KEGG or MetaCyc, so a group may be only a fragment of its pathway.
Gene identifiers with a prefix, such as cbn:CbC4_2142, appear to be sequence matches in KEGG and can belong to other species.

- 2-Oxobutyrate + CoA <=> Propionyl-CoA + Formate in the cytosol. 2-Oxobutanoate formate lyase (EC 2.3.1.-, 2.3.1.54), encoded by cbn:CbC4_2142.
- Phosphate + Propionyl-CoA <=> Propionyl phosphate + CoA in the cytosol. PTAALT-RXN (EC 2.3.1.-, 2.3.1.222, 2.3.1.8), encoded by amij:EQM06_02120.
- Propionate + ATP + CoA <=> ADP + Phosphate + Propionyl-CoA in the cytosol. Propanoate:CoA ligase (ADP-forming) (EC 6.2.1.13), encoded by rto:RTO_07190 or mdv:C5Q96_04080.
- CoA + 2-Oxobutyrate + 2 Oxidizedferredoxin <=> CO2 + H+ + Propionyl-CoA + 2 Reducedferredoxin in the cytosol. 2-oxobutanoate:ferredoxin 2-oxidoreductase (CoA-propanoylating) (EC 1.2.7.1, 1.2.7.2), encoded by sazo:D1868_06305.
- Lactoyl-CoA <=> H2O + Acrylyl-CoA in the cytosol. Lactoyl-CoA hydro-lyase (EC 4.2.1.54), encoded by fnf:BSQ88_08505 or cbn:CbC4_1682 or fnf:BSQ88_08500.